Folate biosynthesis - Burkholderia aenigmatica
KEGG pathway baen00790
Organism: Burkholderia aenigmatica (Prokaryotes > Bacteria > Betaproteobacteria > Burkholderia)
Genes are placed on KEGG's reference pathway by orthology. The organism may not use every step.
Class: Metabolism > Metabolism of cofactors and vitamins

Tetrahydrofolate biosynthesis, GTP => THF (module M00126, complete in this genome):
1) GTP => Formamidopyrimidine nucleoside triphosphate. GTP + H2O <=> Formamidopyrimidine nucleoside triphosphate (R00428, EC 3.5.4.16). Catalysed by GTP cyclohydrolase IA: folE (L3V59_29605); GTP cyclohydrolase IB: folE2 (L3V59_34365), folE2 (L3V59_27615).
2) Formamidopyrimidine nucleoside triphosphate => 2,5-Diaminopyrimidine nucleoside triphosphate. Formamidopyrimidine nucleoside triphosphate + H2O <=> 2,5-Diaminopyrimidine nucleoside triphosphate + Formate (R05046, EC 3.5.4.16). Catalysed by GTP cyclohydrolase IA: folE; GTP cyclohydrolase IB: folE2.
3) 2,5-Diaminopyrimidine nucleoside triphosphate <=> 2,5-Diamino-6-(5'-triphosphoryl-3',4'-trihydroxy-2'-oxopentyl)-amino-4-oxopyrimidine (R05048, EC 3.5.4.16). Catalysed by GTP cyclohydrolase IA: folE; GTP cyclohydrolase IB: folE2.
4) 2,5-Diamino-6-(5'-triphosphoryl-3',4'-trihydroxy-2'-oxopentyl)-amino-4-oxopyrimidine => 7,8-Dihydroneopterin 3'-triphosphate. 7,8-Dihydroneopterin 3'-triphosphate + H2O <=> 2,5-Diamino-6-(5'-triphosphoryl-3',4'-trihydroxy-2'-oxopentyl)-amino-4-oxopyrimidine (R04639, EC 3.5.4.16). Catalysed by GTP cyclohydrolase IA: folE; GTP cyclohydrolase IB: folE2.
5) 7,8-Dihydroneopterin 3'-triphosphate => Dihydroneopterin phosphate. 7,8-Dihydroneopterin 3'-triphosphate + H2O <=> Dihydroneopterin phosphate + Diphosphate (R04638, EC 3.6.1.67). Catalysed by dihydroneopterin triphosphate diphosphatase: nudB (L3V59_15635).
6) Dihydroneopterin phosphate => 7,8-Dihydroneopterin. Reaction R04621. No gene is listed for this step.
  Alternative to steps 5-6: 7,8-Dihydroneopterin 3'-triphosphate => 7,8-Dihydroneopterin. 7,8-Dihydroneopterin 3'-triphosphate + 3 H2O <=> 7,8-Dihydroneopterin + 3 Orthophosphate (R04620, EC 3.1.3.1). Catalysed by alkaline phosphatase: L3V59_30875, L3V59_30880.
7) 7,8-Dihydroneopterin => 6-(Hydroxymethyl)-7,8-dihydropterin. 7,8-Dihydroneopterin <=> Glycolaldehyde + 6-(Hydroxymethyl)-7,8-dihydropterin (R03504, EC 4.1.2.25). Catalysed by 7,8-dihydroneopterin aldolase/epimerase/oxygenase: L3V59_17035, L3V59_26655.
8) 6-(Hydroxymethyl)-7,8-dihydropterin => 6-Hydroxymethyl-7,8-dihydropterin diphosphate. ATP + 6-(Hydroxymethyl)-7,8-dihydropterin <=> AMP + 6-Hydroxymethyl-7,8-dihydropterin diphosphate (R03503, EC 2.7.6.3). Catalysed by 2-amino-4-hydroxy-6-hydroxymethyldihydropteridine diphosphokinase: folK (L3V59_03645).
9) From the product of step 7: 6-(Hydroxymethyl)-7,8-dihydropterin => Dihydropteroate. 6-(Hydroxymethyl)-7,8-dihydropterin + 4-Aminobenzoate <=> Dihydropteroate + H2O (R03066, EC 2.5.1.15). Catalysed by dihydropteroate synthase: folP (L3V59_06960).
10) From the product of step 8: 6-Hydroxymethyl-7,8-dihydropterin diphosphate => Dihydropteroate. 6-Hydroxymethyl-7,8-dihydropterin diphosphate + 4-Aminobenzoate <=> Diphosphate + Dihydropteroate (R03067, EC 2.5.1.15). Catalysed by dihydropteroate synthase: folP.
11) Dihydropteroate => Dihydrofolate. ATP + Dihydropteroate + L-Glutamate <=> ADP + Orthophosphate + Dihydrofolate (R02237, EC 6.3.2.12, 6.3.2.17). Catalysed by dihydrofolate synthase / folylpolyglutamate synthase: folC (L3V59_34795).
12) Dihydrofolate <=> Tetrahydrofolate. Tetrahydrofolate + NAD+ <=> Dihydrofolate + NADH + H+ (R00936, EC 1.5.1.3). Catalysed by dihydrofolate reductase: L3V59_05380. Alternatively: Tetrahydrofolate + NADP+ <=> Dihydrofolate + NADPH + H+ (R00939, EC 1.5.1.3). Catalysed by dihydrofolate reductase: L3V59_05380.

PreQ1 biosynthesis, GTP => 7-Aminomethyl-7-deazaguanine (module M00988, complete in this genome):
1) GTP => Formamidopyrimidine nucleoside triphosphate. Reaction R00428 (folE, folE2), as in step 1 of module M00126.
2) Formamidopyrimidine nucleoside triphosphate => 2,5-Diaminopyrimidine nucleoside triphosphate. Reaction R05046 (folE, folE2), as in step 2 of module M00126.
3) 2,5-Diaminopyrimidine nucleoside triphosphate => 2,5-Diamino-6-(5'-triphosphoryl-3',4'-trihydroxy-2'-oxopentyl)-amino-4-oxopyrimidine. Reaction R05048 (folE, folE2), as in step 3 of module M00126.
4) 2,5-Diamino-6-(5'-triphosphoryl-3',4'-trihydroxy-2'-oxopentyl)-amino-4-oxopyrimidine => 7,8-Dihydroneopterin 3'-triphosphate. Reaction R04639 (folE, folE2), as in step 4 of module M00126.
5) 7,8-Dihydroneopterin 3'-triphosphate => 6-Carboxy-5,6,7,8-tetrahydropterin. 7,8-Dihydroneopterin 3'-triphosphate + H2O <=> 6-Carboxy-5,6,7,8-tetrahydropterin + Acetaldehyde + Triphosphate (R09959, EC 4.1.2.50). Catalysed by 6-pyruvoyltetrahydropterin/6-carboxytetrahydropterin synthase: queD (L3V59_17745), L3V59_27610.
6) 6-Carboxy-5,6,7,8-tetrahydropterin => 7-Carboxy-7-carbaguanine. 6-Carboxy-5,6,7,8-tetrahydropterin <=> 7-Carboxy-7-carbaguanine + Ammonia (R10002, EC 4.3.99.3). Catalysed by 7-carboxy-7-deazaguanine synthase: queE (L3V59_17750).
7) 7-Carboxy-7-carbaguanine => 7-Cyano-7-carbaguanine. 2 ATP + Ammonia + 7-Carboxy-7-carbaguanine <=> 2 AMP + 2 Diphosphate + 7-Cyano-7-carbaguanine (R09978, EC 6.3.4.20). Catalysed by 7-cyano-7-deazaguanine synthase: queC (L3V59_17755).
8) 7-Cyano-7-carbaguanine => 7-Aminomethyl-7-carbaguanine. 7-Aminomethyl-7-carbaguanine + 2 NADP+ <=> 7-Cyano-7-carbaguanine + 2 NADPH + 2 H+ (R07605, EC 1.7.1.13). Catalysed by 7-cyano-7-deazaguanine reductase: queF (L3V59_15700).

Molybdenum cofactor biosynthesis, GTP => molybdenum cofactor (module M00880, complete in this genome):
1) GTP => (8S)-3',8-Cyclo-7,8-dihydroguanosine 5'-triphosphate. GTP + S-Adenosyl-L-methionine + Reduced acceptor <=> (8S)-3',8-Cyclo-7,8-dihydroguanosine 5'-triphosphate + 5'-Deoxyadenosine + L-Methionine + Acceptor (R09394, EC 4.1.99.22). Catalysed by GTP 3',8-cyclase: moaA (L3V59_35685), moaA (L3V59_05525).
2) (8S)-3',8-Cyclo-7,8-dihydroguanosine 5'-triphosphate => Precursor Z. (8S)-3',8-Cyclo-7,8-dihydroguanosine 5'-triphosphate + H2O <=> Precursor Z + Diphosphate (R11372, EC 4.6.1.17). Catalysed by cyclic pyranopterin monophosphate synthase: moaC (L3V59_15145).
3) Precursor Z => Molybdopterin. Precursor Z + 2 Thiocarboxy-[sulfur-carrier protein] <=> Molybdopterin + 2 Sulfur-carrier protein (R09395, EC 2.8.1.12). Catalysed by molybdopterin synthase catalytic subunit: L3V59_35690, L3V59_10485.
4) Molybdopterin => Adenylated molybdopterin. ATP + Molybdopterin <=> Diphosphate + Adenylated molybdopterin (R09726, EC 2.7.7.75). Catalysed by molybdopterin adenylyltransferase: mog (L3V59_05365).
5) Adenylated molybdopterin => Molybdoenzyme molybdenum cofactor. Adenylated molybdopterin + Molybdate <=> Molybdoenzyme molybdenum cofactor + AMP + H2O (R09735, EC 2.10.1.1). Catalysed by molybdopterin molybdotransferase: L3V59_35680, L3V59_05515, L3V59_10495.

Further reactions:
  GTP => 2,5-Diamino-6-(5-phospho-D-ribosylamino)pyrimidin-4(3H)-one. GTP + 4 H2O <=> Formate + 2,5-Diamino-6-(5-phospho-D-ribosylamino)pyrimidin-4(3H)-one + 2 Orthophosphate (R00425, EC 3.5.4.25). Catalysed by GTP cyclohydrolase II: ribA (L3V59_23820); 3,4-dihydroxy 2-butanone 4-phosphate synthase / GTP cyclohydrolase II: ribB (L3V59_04660), ribB (L3V59_20800).
  7,8-Dihydroneopterin 3'-triphosphate => 6-Pyruvoyltetrahydropterin. 7,8-Dihydroneopterin 3'-triphosphate <=> 6-Pyruvoyltetrahydropterin + Triphosphate (R04286, EC 4.2.3.12). Catalysed by 6-pyruvoyltetrahydropterin/6-carboxytetrahydropterin synthase: queD, L3V59_27610.
  7,8-Dihydroneopterin => 7,8-Dihydroxanthopterin. 7,8-Dihydroneopterin + Oxygen <=> 7,8-Dihydroxanthopterin + Formate + Glycolaldehyde (R11037, EC 1.13.11.81). Catalysed by 7,8-dihydroneopterin aldolase/epimerase/oxygenase: L3V59_17035, L3V59_26655.
  7,8-Dihydroneopterin <=> 7,8-Dihydromonapterin (R11073, EC 5.1.99.8). Catalysed by 7,8-dihydroneopterin aldolase/epimerase/oxygenase: L3V59_17035, L3V59_26655.
  Dihydrofolate <=> Folate. Dihydrofolate + NAD+ <=> Folate + NADH + H+ (R02235, EC 1.5.1.3). Catalysed by dihydrofolate reductase: L3V59_05380.
  Folate => Tetrahydrofolate. Tetrahydrofolate + 2 NAD+ <=> Folate + 2 NADH + 2 H+ (R00937, EC 1.5.1.3). Catalysed by dihydrofolate reductase: L3V59_05380.
  Tetrahydrofolate <=> THF-L-glutamate. ATP + Tetrahydrofolate + L-Glutamate <=> ADP + Orthophosphate + THF-L-glutamate (R00942, EC 6.3.2.17). Catalysed by dihydrofolate synthase / folylpolyglutamate synthase: folC.
  Folate => Tetrahydrofolate. Tetrahydrofolate + 2 NADP+ <=> Folate + 2 NADPH + 2 H+ (R00940, EC 1.5.1.3). Catalysed by dihydrofolate reductase: L3V59_05380.
  Dihydrofolate <=> Folate. Dihydrofolate + NADP+ <=> Folate + NADPH + H+ (R02236, EC 1.5.1.3). Catalysed by dihydrofolate reductase: L3V59_05380.
  Tetrahydrobiopterin => 4a-Hydroxytetrahydrobiopterin. L-Phenylalanine + Tetrahydrobiopterin + Oxygen <=> L-Tyrosine + 4a-Hydroxytetrahydrobiopterin (R07211, EC 1.14.16.1). Catalysed by phenylalanine-4-hydroxylase: phhA (L3V59_00440).
  4a-Hydroxytetrahydrobiopterin => Dihydrobiopterin. 4a-Hydroxytetrahydrobiopterin <=> Dihydrobiopterin + H2O (R04734, EC 4.2.1.96). Catalysed by 4a-hydroxytetrahydrobiopterin dehydratase: L3V59_00435.
  7,8-Dihydrobiopterin => Tetrahydrobiopterin. Tetrahydrobiopterin + NADP+ <=> 7,8-Dihydrobiopterin + NADPH + H+ (R11765, EC 1.5.1.3). Catalysed by dihydrofolate reductase: L3V59_05380.
  Molybdoenzyme molybdenum cofactor => Guanylyl molybdenum cofactor. Molybdoenzyme molybdenum cofactor + GTP <=> Guanylyl molybdenum cofactor + Diphosphate (R11581, EC 2.7.7.77). Catalysed by molybdenum cofactor guanylyltransferase: mobA (L3V59_05520).
  Molybdoenzyme molybdenum cofactor => Cytidylyl molybdenum cofactor. Molybdoenzyme molybdenum cofactor + CTP <=> Cytidylyl molybdenum cofactor + Diphosphate (R11582, EC 2.7.7.76). Catalysed by molybdenum cofactor cytidylyltransferase: L3V59_24480.
  Chorismate => 4-Amino-4-deoxychorismate. Chorismate + L-Glutamine <=> 4-Amino-4-deoxychorismate + L-Glutamate (R01716, EC 2.6.1.85). Catalysed by para-aminobenzoate synthetase / 4-amino-4-deoxychorismate lyase: L3V59_03630.
  4-Amino-4-deoxychorismate => 4-Aminobenzoate. 4-Amino-4-deoxychorismate <=> 4-Aminobenzoate + Pyruvate (R05553, EC 4.1.3.38). Catalysed by para-aminobenzoate synthetase / 4-amino-4-deoxychorismate lyase: L3V59_03630.
  THF-polyglutamate <=> THF-polyglutamate. ATP + THF-polyglutamate(n) + L-Glutamate <=> ADP + Orthophosphate + THF-polyglutamate(n+1) (R04241, EC 6.3.2.17). Catalysed by dihydrofolate synthase / folylpolyglutamate synthase: folC.

Modules complete in this genome:
  Tetrahydrofolate biosynthesis, GTP => THF (M00126)
  Molybdenum cofactor biosynthesis, GTP => molybdenum cofactor (M00880)
  PreQ1 biosynthesis, GTP => 7-Aminomethyl-7-deazaguanine (M00988)
